Ethanolamine degradation in Duganella flavida

Class: Amine and polyamine degradation. Proteins placed by automatic annotation (unreviewed entries).

Member: ethanolamine ammonia-lyase (EC 4.3.1.7). Genes: eutB (GTP46_13520, A0A6L8K856), eutC (GTP46_13515, A0A6L8KBQ7)
  ethanolamine = acetaldehyde + NH4(+) [RHEA:15313]
